Organism: Brucella abortus 2308. Proteins placed by automatic annotation (unreviewed entries).

Member: 4-hydroxybenzoate polyprenyltransferase (EC 2.5.1.39). Genes: ubiA (BAB1_0443, Q2YMD2)
  all-trans-octaprenyl diphosphate + 4-hydroxybenzoate = 4-hydroxy-3-(all-trans-octaprenyl)benzoate + diphosphate [RHEA:27782]
Other members. Genes: ubiB (BAB2_1025, Q2YJM5), ubiV (BAB2_0915, Q2YJX5), ubiU (BAB2_0914, Q2YJX6), ubiH (BAB2_0667, Q2YKJ2), BAB1_1898 (Q2YLQ4)

Pathway: ubiquinone biosynthesis (cofactor biosynthesis) in Brucella abortus 2308.
